TAS1R2
Organism: Homo sapiens

Predicted complexes listed under this subunit:
- TAS1R2, QTRT1 [hu.MAP3]
- NMU, TAS1R2, CRLF2 [hu.MAP3]
- TAS1R2, ADAM2, LRRC3 [hu.MAP3]
- TAS1R2, A4GALT, PLEKHB1 [hu.MAP3]
- TAS1R2, ADAM2, LRRC3, TLR9 [hu.MAP3]
- KLRC3, TAS1R2, ADAM2, LRRC3 [hu.MAP3]
- MPPE1, TAS1R2, ADAM2, LRRC3, TLR9 [hu.MAP3]
- KLRC3, TAS1R2, LRRC3, TLR9, ADAM21 [hu.MAP3]
- KLRC3, GALNT13, TAS1R2, ADAM2, LRRC3 [hu.MAP3]
- RLBP1, TAS1R2, A4GALT, PLEKHB1, OR10H1 [hu.MAP3]
- CORT, HS3ST1, VGF, B4GALT5, NXPH2, VIP, CSF2, BMP4, PMCH, IL10, NMU, IFNE, NPW, TAS1R2, ST8SIA2, CGREF1, IL20 [hu.MAP3]